Phosphatidylcholine biosynthesis in Certhia familiaris

Class: Phospholipid metabolism. Proteins placed by automatic annotation (unreviewed entries).

Sub-pathway: phosphatidylcholine from phosphocholine
Step 1 of 2: choline-phosphate cytidylyltransferase (EC 2.7.7.15). Genes: Pcyt1b (CERFAM_R12328, A0A851S243), Pcyt1a (CERFAM_R02026, A0A851S3K2)
  phosphocholine + CTP + H(+) = CDP-choline + diphosphate [RHEA:18997]

Not placed at a step:
Member. Genes: Pemt (CERFAM_R06612, A0A851SCV1)
  1-hexadecanoyl-2-(4Z,7Z,10Z,13Z,16Z,19Z-docosahexaenoyl)-sn-glycero-3-phosphoethanolamine + S-adenosyl-L-methionine = 1-hexadecanoyl-2-(4Z,7Z,10Z,13Z,16Z,19Z-docosahexaenoyl)-sn-glycero-3-phospho-N-methylethanolamine + S-adenosyl-L-homocysteine + H(+) [RHEA:70763]
  1,2-di-(9Z,12Z-octadecadienoyl)-sn-glycero-3-phosphoethanolamine + S-adenosyl-L-methionine = 1,2-di-(9Z,12Z-octadecadienoyl)-sn-glycero-3-phospho-N-methylethanolamine + S-adenosyl-L-homocysteine + H(+) [RHEA:70739]
  1-hexadecanoyl-2-(4Z,7Z,10Z,13Z,16Z,19Z-docosahexaenoyl)-sn-glycero-3-phospho-N-methylethanolamine + S-adenosyl-L-methionine = 1-hexadecanoyl-2-(4Z,7Z,10Z,13Z,16Z,19Z-docosahexaenoyl)-sn-glycero-3-phospho-N,N-dimethylethanolamine + S-adenosyl-L-homocysteine + H(+) [RHEA:70767]
  1,2-di-(9Z-octadecenoyl)-sn-glycero-3-phosphoethanolamine + S-adenosyl-L-methionine = 1,2-di-(9Z-octadecenoyl)-sn-glycero-3-phospho-N-methylethanolamine + S-adenosyl-L-homocysteine + H(+) [RHEA:70619]
  1,2-di-(9Z,12Z,15Z-octadecatrienoyl)-sn-glycero-3-phospho-N,N-dimethylethanolamine + S-adenosyl-L-methionine = 1,2-di-(9Z,12Z,15Z-octadecatrienoyl)-sn-glycero-3-phosphocholine + S-adenosyl-L-homocysteine + H(+) [RHEA:70759]
  1,2-di-(9Z,12Z-octadecadienoyl)-sn-glycero-3-phospho-N,N-dimethylethanolamine + S-adenosyl-L-methionine = 1,2-di-(9Z,12Z-octadecadienoyl)-sn-glycero-3-phosphocholine + S-adenosyl-L-homocysteine + H(+) [RHEA:70747]
  1-hexadecanoyl-2-(4Z,7Z,10Z,13Z,16Z,19Z-docosahexaenoyl)-sn-glycero-3-phospho-N,N-dimethylethanolamine + S-adenosyl-L-methionine = 1-hexadecanoyl-2-(4Z,7Z,10Z,13Z,16Z,19Z-docosahexaenoyl)-sn-glycero-3-phosphocholine + S-adenosyl-L-homocysteine + H(+) [RHEA:70771]
  1,2-di-(9Z-octadecenoyl)-sn-glycero-3-phospho-N,N-dimethylethanolamine + S-adenosyl-L-methionine = 1,2-di-(9Z-octadecenoyl)-sn-glycero-3-phosphocholine + S-adenosyl-L-homocysteine + H(+) [RHEA:70623]
  1,2-di-(9Z,12Z,15Z-octadecatrienoyl)-sn-glycero-3-phospho-N-methylethanolamine + S-adenosyl-L-methionine = 1,2-di-(9Z,12Z,15Z-octadecatrienoyl)-sn-glycero-3-phospho-N,N-dimethylethanolamine + S-adenosyl-L-homocysteine + H(+) [RHEA:70755]
  1,2-di-(9Z-octadecenoyl)-sn-glycero-3-phospho-N-methylethanolamine + S-adenosyl-L-methionine = 1,2-di-(9Z-octadecenoyl)-sn-glycero-3-phospho-N,N-dimethylethanolamine + S-adenosyl-L-homocysteine + H(+) [RHEA:46112]
  1,2-di-(9Z,12Z-octadecadienoyl)-sn-glycero-3-phospho-N-methylethanolamine + S-adenosyl-L-methionine = 1,2-di-(9Z,12Z-octadecadienoyl)-sn-glycero-3-phospho-N,N-dimethylethanolamine + S-adenosyl-L-homocysteine + H(+) [RHEA:70743]
  1,2-di-(9Z,12Z,15Z-octadecatrienoyl)-sn-glycero-3-phosphoethanolamine + S-adenosyl-L-methionine = 1,2-di-(9Z,12Z,15Z-octadecatrienoyl)-sn-glycero-3-phospho-N-methylethanolamine + S-adenosyl-L-homocysteine + H(+) [RHEA:70751]
